A KEGG organism pathway
Organism: Adhaeribacter swui (Prokaryotes > Bacteria > Bacteroidota > Adhaeribacter)
The steps and any description are KEGG's general ones. This genome's genes are matched to them by orthology.

[Reactions]
  Daidzin => Daidzein. Daidzin + H2O <=> Daidzein + beta-D-Glucose (R13051, EC 3.2.1.21). Catalysed by beta-glucosidase: bglX (HUW51_13115); beta-glucosidase: HUW51_09165.
  Genistin => Genistein. Genistin + H2O <=> Genistein + beta-D-Glucose (R13052, EC 3.2.1.21). Catalysed by beta-glucosidase: bglX; beta-glucosidase: HUW51_09165.
  Isoquercitrin => Quercetin. Isoquercitrin + H2O <=> Quercetin + beta-D-Glucose (R13065, EC 3.2.1.21). Catalysed by beta-glucosidase: bglX; beta-glucosidase: HUW51_09165.
  Naringenin 7-O-beta-D-glucoside => Naringenin. Naringenin 7-O-beta-D-glucoside + H2O <=> Naringenin + beta-D-Glucose (R13081, EC 3.2.1.21). Catalysed by beta-glucosidase: bglX; beta-glucosidase: HUW51_09165.

The pathway described above: Degradation of flavonoids - Adhaeribacter swui
KEGG pathway aswu00946
Class: Metabolism > Biosynthesis of other secondary metabolites
